superpathway of acetyl-CoA biosynthesis

Organism: Coccomyxa subellipsoidea C-169
Source: CsubellipsoideaCyc 1.0 (computationally predicted pathway/genome database)

Steps:
[acetyl-CoA biosynthesis III (from citrate)]
1. citrate + coenzyme A + ATP => oxaloacetate + acetyl-CoA + phosphate + ADP (EC 2.3.3.8; ATP-CITRATE-PRO-S--LYASE-RXN)
   enzyme: ATP-citrate synthase, encoded by 53513, 53011; evidence: computational
[pyruvate decarboxylation to acetyl CoA]
2. coenzyme A + a [pyruvate dehydrogenase E2 protein] N6-S-acetyldihydrolipoyl-L-lysine => acetyl-CoA + a [pyruvate dehydrogenase E2 protein] N6-dihydrolipoyl-L-lysine (EC 2.3.1.12; RXN0-1133)
   enzyme: lipoate acetyltransferase, encoded by 31081, 26915, 23293; evidence: computational
   follows step 4
3. a [pyruvate dehydrogenase E2 protein] N6-dihydrolipoyl-L-lysine + NAD+ => a [pyruvate dehydrogenase E2 protein] N6-lipoyl-L-lysine + NADH + H+ (EC 1.8.1.4; RXN0-1132)
   no enzyme is linked to this step in the database
4. pyruvate + a [pyruvate dehydrogenase E2 protein] N6-lipoyl-L-lysine + H+ => a [pyruvate dehydrogenase E2 protein] N6-S-acetyldihydrolipoyl-L-lysine + CO2 (EC 1.2.4.1; RXN0-1134)
   enzyme: pyruvate:[dihydrolipoyllysine-residue acetyltransferase]-lipoyllysine 2-oxidoreductase, encoded by 53517, 31344, 63548, 21931, 15759, 52298; evidence: computational

Genes (13): 53513, 53011, 31081, 26915, 23293, 53517, 31344, 63548, 21931, 15759, 52298, 35270, 67663

Identifier: PWY-5173
Pathway class: Acetyl-CoA Biosynthesis
Sub-pathways: acetyl-CoA biosynthesis III (from citrate); pyruvate decarboxylation to acetyl CoA
Linked pathways: pyruvate -> Calvin-Benson-Bassham cycle -> glycolysis IV (plant cytosol)
Evidence: curator inference

Summary:
Supporting evidence for this pathway in Coccomyxa subellipsoidea C-169: This pathway is on the list of Ubiquitous Plant Pathways, which includes pathways that are thought to be present in all or most land plants. 

Summary from MetaCyc:

Acetyl-CoA is a central metabolite that plays important roles in many aspects of metabolism. In plant cells, there are at least four distinct acetyl-CoA pools in different subcellular compartments, the cytosol, the mitochondrion, the plastid, and the microbody. Each pool is used in the biosynthesis of distinct metabolites in the corresponding subcellular location. The cytosolic acetyl-CoAs are substrates for the synthesis of many secondary metabolites including flavonoids and terpenoids, and very long chain fatty acids which are themselves substrates for storage lipids and cuticle waxes. The mitochondrial acetyl-CoAs feed into the TCA cycle for the generation of energy and reducing power. The plastid acetyl-CoAs serve as precursors of de novo fatty acid biosynthesis. In the glyoxysome, acetyl-CoAs generated from the breakdown of storage lipids are converted to carbohydrates via the glyoxylate cycle and gluconeogenesis. 

Research advances in the recent years have addressed questions concerning where the individual acetyl-CoA pools are made from, especially for the mitochondrial, plastid and cytosolic pools. In the mitochondrion and plastid, acetyl-CoA is derived from pyruvate by pyruvate dehydrogenase complex composed of three enzyme activities, pyruvate dehydrogenase, dihydrolipoyl acetyltransferase, and dihydrolipoyl dehydrogenase. Pyruvate is generated from glycolysis in the cytosol which then enters the mitochondrion. In the plastid, pyruvate is generated from the Calvin cycle. Plants have two forms of pyruvate dehydrogenase complex, one in the plastid and the other in the mitochondrion. The two complexes differ in many aspects of enzyme characteristics and regulations. In the cytosol, acetyl-CoA is generated from citrate, which itself is derived from the TCA cycle and exported out of the mitochondrion. The conversion of citrate to acetyl-CoA is catalyzed by citrate-ATP lyase. This enzyme activity has only been detected in plants and vertebrates.
